Organism: Streptomyces glaucescens. Proteins placed by automatic annotation (unreviewed entries).

Sub-pathway: dimethylallyl diphosphate from (2E)-4-hydroxy-3-methylbutenyl diphosphate
Step 1 of 1: 4-hydroxy-3-methylbut-2-enyl diphosphate reductase (EC 1.17.7.4). Genes: ispH (SGLAU_21765, A0A089XGK8)
  dimethylallyl diphosphate + 2 oxidized [2Fe-2S]-[ferredoxin] + H2O = (2E)-4-hydroxy-3-methylbut-2-enyl diphosphate + 2 reduced [2Fe-2S]-[ferredoxin] + 2 H(+) [RHEA:24825]
  isopentenyl diphosphate + 2 oxidized [2Fe-2S]-[ferredoxin] + H2O = (2E)-4-hydroxy-3-methylbut-2-enyl diphosphate + 2 reduced [2Fe-2S]-[ferredoxin] + 2 H(+) [RHEA:24488]

Sub-pathway: dimethylallyl diphosphate from isopentenyl diphosphate
Step 1 of 1: isopentenyl-diphosphate Delta-isomerase (EC 5.3.3.2). Genes: idi (SGLAU_28215, A0A089XK53)
  isopentenyl diphosphate = dimethylallyl diphosphate [RHEA:23284]

Pathway: dimethylallyl diphosphate biosynthesis (isoprenoid biosynthesis) in Streptomyces glaucescens.
